Organism: Serendipita vermifera MAFF 305830. Proteins placed by automatic annotation (unreviewed entries).

Member: UDP-glucose--hexose-1-phosphate uridylyltransferase (EC 2.7.7.12). Genes: M408DRAFT_131230 (A0A0C3BB72)
  alpha-D-galactose 1-phosphate + UDP-alpha-D-glucose = alpha-D-glucose 1-phosphate + UDP-alpha-D-galactose [RHEA:13989]

Pathway: galactose metabolism (carbohydrate metabolism) in Serendipita vermifera MAFF 305830.
